(R)-pantothenate biosynthesis in Gluconobacter aidae

Class: Cofactor biosynthesis. Proteins placed by automatic annotation (unreviewed entries).

Sub-pathway: (R)-pantoate from 3-methyl-2-oxobutanoate
Step 1 of 2: 3-methyl-2-oxobutanoate hydroxymethyltransferase (EC 2.1.2.11). Genes: panB (GFJ39_02955, A0A7X1SNT0)
  (6R)-5,10-methylene-5,6,7,8-tetrahydrofolate + 3-methyl-2-oxobutanoate + H2O = 2-dehydropantoate + (6S)-5,6,7,8-tetrahydrofolate [RHEA:11824]

Sub-pathway: (R)-pantothenate from (R)-pantoate and beta-alanine
Step 1 of 1: pantoate--beta-alanine ligase (AMP-forming) (EC 6.3.2.1). Genes: panC (GFJ39_05280, A0A7X1VMT9)
  (R)-pantoate + beta-alanine + ATP = (R)-pantothenate + AMP + diphosphate + H(+) [RHEA:10912]
